EMBL GEMs Wenyingzhuangia fucanilytica CZ1127, a genome-scale metabolic model of Wenyingzhuangia fucanilytica CZ1127: subsystems with one or two reactions
The model file names no subsystems; reactions are grouped by the subsystem or pathway that their identifiers have in BiGG, VMH, KEGG or MetaCyc, so a group may be only a fragment of its pathway.

- 2-Oxoglutarate + H+ + Isochorismate → 2-Succinyl-6-hydroxy-2,4-cyclohexadiene-1-carboxylate + CO2 + Pyruvate in the cytosol. 2 succinyl 6 hydroxy 2 4 cyclohexadiene 1 carboxylate synthase (EC 2.2.1.9, 2.5.1.64, 4.1.1.71), encoded by WP_068826863.1.
Subsystem: Ubiquinone and other terpenoid-quinone biosynthesis

- N-Acetyl-D-glucosamine 6-phosphate ⇌ N-Acetyl-D-glucosamine 1-phosphate in the cytosol. Phosphoacetylglucosamine mutase (EC 5.4.2.3), no gene assigned.
Subsystem: Aminosugars metabolism

- Crotonoyl-CoA + H+ + NADH → Butanoyl-CoA + NAD+ in the cytosol. Acyl-CoA dehydrogenase (butanoyl-CoA) (EC 1.3.99.2), encoded by WP_068824277.1 or WP_068825590.1.
- H+ + Trans-Hex-2-enoyl-CoA + NADH → Hexanoyl-CoA (n-C6:0CoA) + NAD+ in the cytosol. Acyl-CoA dehydrogenase (hexanoyl-CoA) (EC 1.3.1.44), encoded by WP_068824277.1.
Subsystem: Fatty Acid Degradation

- DAMP + DATP ⇌ 2 DADP in the cytosol. Adenylate kinase (d form), encoded by WP_068828018.1.
- ATP + H+ + Sulfate → Adenosine 5'-phosphosulfate + Diphosphate in the cytosol. Sulfate adenylyltransferase (EC 2.7.7.4), encoded by WP_068824156.1 and WP_068824157.1.
Subsystem: Nucleotides

- 5-amino-1-(5-phospho-D-ribosyl)imidazole + H2O → 4-Amino-5-hydroxymethyl-2-methylpyrimidine + Glycolaldehyde + 0.5 O2 + Phosphate in the cytosol. 4 amino 5 hydroxymethyl 2 methylpyrimidine synthetase, encoded by WP_068827762.1.
Subsystem: Coenzymes and prosthetic groups

- 5-amino-1-(5-phospho-D-ribosyl)imidazole + CO2 ⇌ 5-amino-1-(5-phospho-D-ribosyl)imidazole-4-carboxylate + H+ in the cytosol. Phosphoribosylaminoimidazole carboxylase (EC 4.1.1.21), encoded by WP_068828396.1 and WP_068828398.1.
Subsystem: IMP Biosynthesis

- NAD+ + Dihydrolipoamide → H+ + NADH + Lipoamide in the cytosol. Pyruvate dehydrogenase (dihydrolipoamide dehydrogenase) reversible (EC 1.8.1.4), encoded by WP_068823979.1 or WP_068825069.1.
- 2-Oxoglutarate + H+ + Lipoamide ⇌ CO2 + S Succinyldihydrolipoamide in the cytosol. Oxoglutarate dehydrogenase (lipoamide) (EC 1.2.4.2), encoded by WP_068824231.1.
Subsystem: TCA cycle

- D-Glyceraldehyde + H+ + NADPH → Glycerol + NADP+ in the cytosol. Alcohol dehydrogenase  glycerol  NADP (EC 1.1.1.72), encoded by WP_068825140.1 or WP_068828229.1.
Subsystem: Glycerolipid metabolism

- Chorismate + Ammonium → Anthranilate + H+ + H2O + Pyruvate in the cytosol. Anthranilate synthase 2 (EC 4.1.3.27), encoded by WP_068823983.1 and WP_068823984.1.
Subsystem: Phenylalanine, tyrosine and tryptophan biosynthesis

- H2O + Cellobiose → 2 D-Glucose in the cytosol. Beta-glucosidase (EC 3.2.1.74), encoded by WP_068824681.1 or WP_068825371.1.
- Maltose + Phosphate → D-Glucose + Beta D Glucose 1 phosphate in the cytosol. Maltose phosphorylase (EC 2.4.1.8), no gene assigned.
Subsystem: Starch and sucrose metabolism

- NAD+ + R R 2 3 Butanediol ⇌ H+ + NADH + R Acetoin in the cytosol. R R  butanediol dehydrogenase (EC 1.1.1.4), encoded by WP_068824074.1.
- CO2 + H2O ⇌ H+ + Bicarbonate in the cytosol. HCO3 equilibration reaction (EC 4.2.1.1), encoded by WP_068823989.1 or WP_068823990.1 or WP_068823991.1 (can also be spontaneous).
Subsystem: Butanoate metabolism

- ATP [cytosol] + H2O [cytosol] + Choline sulfate [periplasm] → ADP [cytosol] + H+ [cytosol] + Phosphate [cytosol] + Choline sulfate [cytosol]. Choline sulfate ABC transporter, no gene assigned.
Subsystem: Transport, ABC system

- H2O + Choline sulfate → Choline + H+ + Sulfate in the cytosol. CHOLINE-SULFATASE-RXN (EC 3.1.6.6), encoded by WP_068826949.1.
Subsystem: Alternate Carbon and Nitrogen source, Amines and Polyamines Metabolism

- 2 H+ [cytosol] + Menaquinol 8 [cytosol] + 0.5 O2 [cytosol] → H2O [cytosol] + Menaquinone 8 [cytosol] + 2 H+ [extracellular space]. CYTBD2, no gene assigned.
Subsystem: Redox Metabolism

- ATP + Deoxyadenosine → ADP + DAMP + H+ in the cytosol. Deoxyadenosine kinase (EC 2.7.1.76), encoded by WP_068824112.1.
- ATP + IDP → ADP + ITP in the cytosol. Nucleoside diphosphate kinase  ATPIDP (EC 2.7.4.6), encoded by WP_068825004.1.
Subsystem: Purine metabolism

- D-Alanine + H2O + O2 → Hydrogen peroxide + Ammonium + Pyruvate in the cytosol. D amino acid oxidase (EC 1.4.3.3), encoded by WP_068823951.1.
Subsystem: Other Amino Acid Metabolism

- Dihydroneopterin → Glycolaldehyde + 2 Amino 4 hydroxy 6 hydroxymethyl 7 8 dihydropteridine in the cytosol. Dihydroneopterin aldolase, encoded by WP_068824239.1 or WP_068828455.1.
Subsystem: Folate biosynthesis

- (S)-Dihydroorotate + Menaquinone 6 ⇌ Orotate + Menaquinol 6 in the cytosol. DHORD3 (EC 1.3.3.1), encoded by WP_068824315.1.
Subsystem: UTP/CTP de novo Synthesis

- H+ + NADH + 6,7-Dihydrobiopterin → NAD+ + Tetrahydrobiopterin in the cytosol. 6,7-dihydropteridine reductase (EC 1.5.1.34), encoded by WP_068825619.1.
Subsystem: Tetrahydrobiopterin

- ATP + CoA + Hexadecanoate (n-C16:0) → AMP + Palmitoyl-CoA (n-C16:0CoA) + Diphosphate in the cytosol. Fatty acid  CoA ligase  hexadecanoate (EC 6.2.1.3), encoded by WP_068826696.1.
Subsystem: Fatty acid activation

- 2 Fe3+ [extracellular space] + Ubiquinol [cytosol] → 2 Fe2+ [extracellular space] + 2 H+ [extracellular space] + Ubiquinone [cytosol]. Quinon:iron(III) oxidoreductase, no gene assigned.
Subsystem: Energy Metabolism

- D-Galactarate [extracellular space] + H+ [extracellular space] ⇌ D-Galactarate [cytosol] + H+ [cytosol]. D-galactarte transport via proton symport, reversible, no gene assigned.
Subsystem: Putative Transporters

- Glycine + H+ + Lipoylprotein → CO2 + S Aminomethyldihydrolipoylprotein in the cytosol. Glycine-cleavage complex (EC 1.4.4.2), no gene assigned.
Subsystem: Glycine, serine and threonine metabolism

- 5,6,7,8-Tetrahydrofolate + S Aminomethyldihydrolipoylprotein → 5,10-Methylenetetrahydrofolate + Ammonium + Dihydrolipolprotein in the cytosol. Glycine cleavage complex (EC 2.1.2.10), encoded by WP_068824999.1 or (WP_068824999.1 and WP_068828107.1).
Subsystem: One carbon pool by folate

- 3 H2O + Beta-1,3/1,4-glucan (Barley, n=4, Glc beta1->3,4 Glc) → 4 D-Glucose in the cytosol. Glucan hydrolysis by beta-1,4- and beta-1,3 glucosidase, encoded by WP_068824681.1 or WP_068825371.1 or WP_068826632.1.
- 5 H2O + Beta-1,3/1,4-glucan (Barley, n=6, Glc beta1->3,4 Glc) → 6 D-Glucose in the cytosol. Glucan hydrolysis by beta-1,4- and beta-1,3 glucosidase, encoded by WP_068824681.1 or WP_068825371.1 or WP_068826632.1.
Subsystem: Glucan Metabolism

- Glyoxylate + H+ + NADH → Glycolate + NAD+ in the cytosol. Glycolate dehydrogenase (NAD) (EC 1.1.1.79), no gene assigned.
Subsystem: Glyoxylate Metabolism

- Glycine + H2O + O2 → Glyoxylate + Hydrogen peroxide + Ammonium in the cytosol. Glycine oxidase (EC 1.4.3.19, 1.4.3.3), encoded by WP_068823951.1.
Subsystem: Glyoxylate and dicarboxylate metabolism

- 2 Reduced glutathione + Hydrogen peroxide → Oxidized glutathione + 2 H2O in the cytosol. Glutathione peridoxase (EC 1.11.1.9), encoded by WP_068825553.1.
Subsystem: Glutathione metabolism

- 2-Hydroxyhepta-2-4-dienedioate ⇌ 2-Oxohept-3-ene-1,7-dioate in the cytosol. 2-hydroxyhepta-2,4-diene-1,7-dioate isomerase, encoded by WP_068828363.1.
Subsystem: Tyrosine metabolism

- Acetyl-CoA + 22 H+ + 8 Malonyl-CoA + 15 NADPH → 8 CO2 + 9 CoA + 7 H2O + 15 NADP+ + Octadecenoate (n-C18:1) in the cytosol. B-ketoacyl synthetase (n-C18:1), encoded by WP_068826718.1 and WP_068828134.1.
- Acetyl-CoA + 19 H+ + 7 Malonyl-CoA + 13 NADPH → 7 CO2 + 8 CoA + 6 H2O + Hexadecenoate (n-C16:1) + 13 NADP+ in the cytosol. B-ketoacyl synthetase (n-C16:1), encoded by WP_068826718.1 and WP_068828134.1.
Subsystem: Fatty acid synthesis

- Acetyl-CoA + 20 H+ + 7 Malonyl-CoA + 14 NADPH → 7 CO2 + 8 CoA + 6 H2O + Hexadecanoate (n-C16:0) + 14 NADP+ in the cytosol. B-ketoacyl synthetase (palmitate, n-C16:0) (EC 2.3.1.85), encoded by WP_068826718.1 and WP_068828134.1.
Subsystem: Fatty acid elongation

- D-Lactate + Menaquinone 6 → Pyruvate + Menaquinol 6 in the cytosol. LDH D1, encoded by WP_068825490.1.
Subsystem: Respiratory chain

- H2O + Laminaribiose → 2 D-Glucose in the cytosol. Laminaribiase, encoded by WP_068824681.1 or WP_068825371.1.
- 14 H2O + Laminarin (n=30 repeat units, beta -1,3 glc) → 15 Laminaribiose in the extracellular space. Laminarinase (extracellular), encoded by WP_068826632.1.
Subsystem: Laminarine Metabolism

- 2-Methylcitrate ⇌ Methylisocitrate in the cytosol. Methyl cis aconitase, no gene assigned.
- Beta D glucose 6 phosphate ⇌ Beta D Glucose 1 phosphate in the cytosol. B phosphoglucomutase (EC 5.4.2.6), encoded by WP_068828885.1.
Subsystem: Carbohydrates and related molecules

- 2-C-methyl-D-erythritol 2,4-cyclodiphosphate + H+ → 1-hydroxy-2-methyl-2-(E)-butenyl 4-diphosphate + H2O in the cytosol. 2C-methyl-D-erythritol 2,4 cyclodiphosphate dehydratase, no gene assigned.
Subsystem: Polyprenyl Metabolism

- D-Glucose 6-phosphate → 1D-myo-Inositol 1-phosphate in the cytosol. Myo Inositol 1 phosphate synthase (EC 5.5.1.4), no gene assigned.
Subsystem: Inositol phosphate metabolism

- 3 H2O + 3 NADP+ + Methanethiol ⇌ 4 H+ + Methanesulfonate + 3 NADPH in the cytosol. Metanesulfonate reductase  NADPH2 (EC 1.8.2.2), no gene assigned.
- 2 Reduced glutathione + Thiosulfate ⇌ Oxidized glutathione + Hydrogen sulfide + Sulfite in the cytosol. Thiosulfate Reductase (EC 2.8.1.3), no gene assigned.
Subsystem: Sulfur metabolism

- H+ + 5,10-Methylenetetrahydrofolate + 2 NADH + Ferredoxin (oxidized form 4:2) ⇌ 5-Methyltetrahydrofolate + 2 NAD+ + Ferredoxin (reduced form 4:2) in the cytosol. 5,10-methylenetetrahydrofolate reductase (Ferredoxin) Electron bifurcating, no gene assigned.
Subsystem: Wood Ljungadhl Pathway

- H+ + Ammonia ⇌ Ammonium in the cytosol. Ammomnium proton dissociation, spontaneous (no gene).
Subsystem: Other

- ATP + H2O → ADP + H+ + Phosphate in the cytosol. Nucleoside-triphosphatase (ATP) (EC 3.6.4.9), encoded by WP_068824089.1 or WP_068824361.1 or WP_068826551.1.
- ATP + H2O → ADP + H+ + Phosphate in the cytosol. ATP maintenance requirement (EC 3.6.1.15, 3.6.1.3, 3.6.1.5), spontaneous (no gene).
Subsystem: Biomass and maintenance functions

- Nitrate + Reduced thioredoxin → H2O + Nitrite + Oxidized thioredoxin in the cytosol. NTRARz, encoded by WP_068826372.1.
Subsystem: Nitrite metabolism

- H+ + Oxalate → CO2 + Formate in the cytosol. Oxalate decarboxylase (EC 4.1.1.2), encoded by WP_068824229.1.
Subsystem: Photorespiration/Glyoxylate Degredation

- Phenylacetic acid [extracellular space] ⇌ Phenylacetic acid [periplasm]. Phenylacetic acid transport via outer membrane porin, encoded by WP_068824871.1.
Subsystem: Aromatic Acid Breakdown

- H+ + Pyruvate + Lipoamide → CO2 + S-Acetyldihydrolipoamide in the cytosol. Pyruvate dehydrogenase (lipoamide) (EC 1.2.4.1), encoded by WP_068825069.1.
- CoA + S-Acetyldihydrolipoamide ⇌ Acetyl-CoA + Dihydrolipoamide in the cytosol. Pyruvate dehydrogenase (dihydrolipoamide) reversible (EC 2.3.1.12), no gene assigned.
Subsystem: Gluconeogenesis

- O2 + L-Phenylalanine + Tetrahydrobiopterin → H2O + L-Tyrosine + 6,7-Dihydrobiopterin in the cytosol. L-Phenylalanine,tetrahydrobiopterin:oxygen oxidoreductase (4-hydroxylating) Phenylalanine, tyrosine and tryptophan biosynthesis EC:1.14.16.1, no gene assigned.
Subsystem: Homogentisate Pathway

- ATP + Diphosphate → ADP + Inorganic triphosphate in the cytosol. Polyphosphate kinase, encoded by WP_068824306.1.
- ATP + Phosphate → ADP + Diphosphate in the cytosol. Polyphosphate kinase, encoded by WP_068824306.1.
Subsystem: Respiration

- O2 + Pyridoxine → Hydrogen peroxide + Pyridoxal in the cytosol. Pyridoxine oxidase (EC 1.4.3.5), encoded by WP_068826411.1.
Subsystem: Vitamin B6 metabolism

- 2 Hydrogen peroxide + Pyridoxamine → 2 H2O + Ammonium + 0.5 O2 + Pyridoxal in the cytosol. Pyridoxal oxidase (EC 1.4.3.5), encoded by WP_068826411.1.
Subsystem: Pyridoxine Metabolism

- H2O + Raffinose → D-Fructose + Melibiose in the periplasm. Raffinose hydrolase (EC 3.2.1.26), no gene assigned.
Subsystem: Alternate Carbon source

- NAD+ + D-Sorbitol → D-Fructose + H+ + NADH in the cytosol. D sorbitol dehydrogenase  D fructose producing (EC 1.1.1.15), encoded by WP_068824074.1 or WP_068824176.1.
Subsystem: Fructose and mannose metabolism

- H+ [extracellular space] + D-Sorbitol [extracellular space] → H+ [cytosol] + D-Sorbitol [cytosol]. D sorbitol transport in via proton symport, no gene assigned.
Subsystem: Secondary transporters

- H+ + NADPH + Succinyl-CoA ⇌ CoA + NADP+ + Succinic semialdehyde in the cytosol. Succinyl-coA reductase (NADPH) (EC 1.2.1.76), encoded by WP_068826920.1.
Subsystem: Oxidoreduction of electron transfer metabolites

- ATP [cytosol] + H2O [cytosol] + Succinate [extracellular space] → ADP [cytosol] + H+ [cytosol] + Phosphate [cytosol] + Succinate [cytosol]. Succinate transport via ABC system, encoded by WP_068824332.1.
Subsystem: SUCC transport

- DTDP-L-rhamnose + NADP+ ⇌ DTDP-4-dehydro-6-deoxy-L-mannose + H+ + NADPH in the cytosol. DTDP-4-dehydrorhamnose reductase (EC 1.1.1.133), no gene assigned.
Subsystem: Lipopolysaccharide biosynthesis

- Hydrogen peroxide + Reduced thioredoxin → 2 H2O + Oxidized thioredoxin in the cytosol. Hydrogen peroxide reductase (thioredoxin) (EC 1.11.1.16), encoded by (WP_068825520.1 and WP_068826212.1) or (WP_068825520.1 and WP_068828443.1).
Subsystem: Cofactor and Prosthetic Group Metabolism

- L-Allo-threonine → Acetaldehyde + Glycine in the cytosol. L-allo-Threonine Aldolase (EC 4.1.2.5), encoded by WP_068826651.1.
- L-Threonine → Acetaldehyde + Glycine in the cytosol. Threonine aldolase (EC 4.1.2.5), encoded by WP_068826651.1.
Subsystem: Glycine, serine, alanine, and threonine metabolism

- H2O + UDP-N-acetyl-D-glucosamine → N-Acetyl-D-mannosamine + H+ + UDP in the cytosol. UDP-N-acetyl-D-glucosamine 2-epimerase (Hydrolysis) (EC 5.1.3.7), encoded by WP_068824067.1 or WP_068824380.1 or WP_068826289.1.
Subsystem: Aminosugar metabolism

- 2 H+ + H2O + Urea → CO2 + 2 Ammonium in the cytosol. Urease (EC 3.5.1.5), no gene assigned.
Subsystem: UREA CYCLE